Pentose phosphate pathway in Sanguibacter keddieii DSM 10542

Class: Carbohydrate degradation. Proteins placed by automatic annotation (unreviewed entries).

Sub-pathway: D-glyceraldehyde 3-phosphate and beta-D-fructose 6-phosphate from D-ribose 5-phosphate and D-xylulose 5-phosphate (non-oxidative stage)
Step 2 of 3: transaldolase (EC 2.2.1.2). Genes: tal (Sked_19950, D1BHJ9)
  D-sedoheptulose 7-phosphate + D-glyceraldehyde 3-phosphate = D-erythrose 4-phosphate + beta-D-fructose 6-phosphate [RHEA:17053]

Sub-pathway: D-ribulose 5-phosphate from D-glucose 6-phosphate (oxidative stage)
Step 1 of 3: glucose-6-phosphate dehydrogenase (NADP(+)) (EC 1.1.1.49); glucose-6-phosphate dehydrogenase [NAD(P)(+)] (EC 1.1.1.363). Genes: zwf (Sked_19960, D1BHK0)
  D-glucose 6-phosphate + NADP(+) = 6-phospho-D-glucono-1,5-lactone + NADPH + H(+) [RHEA:15841]
Step 2 of 3: 6-phosphogluconolactonase (EC 3.1.1.31). Genes: pgl (Sked_19980, D1BHK2)
  6-phospho-D-glucono-1,5-lactone + H2O = 6-phospho-D-gluconate + H(+) [RHEA:12556]
Step 3 of 3: phosphogluconate dehydrogenase (NADP(+)-dependent, decarboxylating) (EC 1.1.1.44). Genes: Sked_16410 (D1BGJ9)
  6-phospho-D-gluconate + NADP(+) = D-ribulose 5-phosphate + CO2 + NADPH [RHEA:10116]
